Gut microbiome atlas model msp_1692: Fatty acid biosynthesis
Organism: unclassified Muribaculaceae (metagenomic species pangenome msp_1692)
31 reactions.
The model file names no subsystems; reactions are grouped by the subsystem or pathway that their identifiers have in BiGG, VMH, KEGG or MetaCyc, so a group may be only a fragment of its pathway.

reaction | equation | compartment | EC | gene rule | PMID
Acetyl-CoA:carbon-dioxide ligase (ADP-forming) | ATP + Acetyl-CoA + H2CO3 <-> ADP + Phosphate + H+ + Malonyl-CoA | cytosol | 6.4.1.2 | - | -
malonyl-ACP:[acyl-carrier-protein] transferase | Malonyl-CoA + ACP <-> CoA + Malonyl-acyl-carrierprotein- | cytosol | 2.3.1.0, 2.3.1.39, 2.3.1.85, 2.3.1.86 | - | -
Octanoyl-[acyl-carrier protein]:malonyl-[acyl-carrier-protein] | H+ + Octanoyl-ACP + Malonyl-acyl-carrierprotein- -> CO2 + 3-oxodecanoyl-acp + ACP | cytosol | 2.3.1.41, 2.3.1.85, 2.3.1.86, 2.3.1.179, 2.3.1.180 | - | -
(3R)-3-Hydroxydecanoyl-[acyl-carrier-protein]:NADP+ oxidoreductase | NADPH + H+ + 3-oxodecanoyl-acp -> NADP + (R)-3-Hydroxydecanoyl-[acyl-carrier protein] | cytosol | 1.1.1.100, 2.3.1.85, 2.3.1.86 | - | -
(3R)-3-Hydroxybutanoyl-[acyl-carrier-protein] hydro-lyase | (R)-3-Hydroxydecanoyl-[acyl-carrier protein] <-> H2O + (2E)-Decenoyl-[acp] | cytosol | 2.3.1.85, 2.3.1.86, 4.2.1.58, 4.2.1.60, 4.2.1.61 | - | -
Tetradecanoyl-[acyl-carrier protein]:malonyl-[acyl-carrier-protein] | H+ + Myristoyl-ACP + Malonyl-acyl-carrierprotein- -> CO2 + 3-oxohexadecanoyl-acp + ACP | cytosol | 2.3.1.41, 2.3.1.85, 2.3.1.86, 2.3.1.179, 2.3.1.180 | - | -
(3R)-3-Hydroxypalmitoyl-[acyl-carrier-protein]:NADP+ oxidoreductase | NADPH + H+ + 3-oxohexadecanoyl-acp -> NADP + R-3-hydroxypalmitoyl-acyl-carrierprotein- | cytosol | 1.1.1.100, 2.3.1.85, 2.3.1.86 | - | -
(3R)-3-Hydroxypalmitoyl-[acyl-carrier-protein] hydro-lyase | R-3-hydroxypalmitoyl-acyl-carrierprotein- <-> H2O + (2E)-Hexadecenoyl-[acp] | cytosol | 2.3.1.85, 2.3.1.86, 4.2.1.61 | - | -
dodecanoyl-[acyl-carrier-protein]:malonyl-[acyl-carrier-protein] | H+ + Dodecanoyl-ACP + Malonyl-acyl-carrierprotein- -> CO2 + 3-oxotetradecanoyl-acp + ACP | cytosol | 2.3.1.41, 2.3.1.85, 2.3.1.86, 2.3.1.179, 2.3.1.180 | - | -
(3R)-3-Hydroxytetradecanoyl-[acyl-carrier-protein]:NADP+ | NADPH + H+ + 3-oxotetradecanoyl-acp -> NADP + HMA | cytosol | 1.1.1.100, 2.3.1.85, 2.3.1.86 | - | -
(3R)-3-Hydroxypalmitoyl-[acyl-carrier-protein] hydro-lyase | HMA <-> H2O + (2E)-Tetradecenoyl-[acp] | cytosol | 2.3.1.85, 2.3.1.86, 4.2.1.61 | - | -
butyryl-[acyl-carrier protein]:malonyl-[acyl-carrier-protein] | H+ + Butyryl-ACP + Malonyl-acyl-carrierprotein- -> CO2 + 3-Oxohexanoyl-[acp] + ACP | cytosol | 2.3.1.41, 2.3.1.85, 2.3.1.86, 2.3.1.179, 2.3.1.180 | - | -
(3R)-3-Hydroxyhexanoyl-[acyl-carrier-protein]:NADP+ oxidoreductase | NADPH + H+ + 3-Oxohexanoyl-[acp] -> NADP + D-3-Hydroxyhexanoyl-[acp] | cytosol | 1.1.1.100, 2.3.1.85, 2.3.1.86 | - | -
(3R)-3-Hydroxybutanoyl-[acyl-carrier-protein] hydro-lyase | D-3-Hydroxyhexanoyl-[acp] <-> H2O + (2E)-Hexenoyl-[acp] | cytosol | 2.3.1.85, 2.3.1.86, 4.2.1.58 | - | -
Acyl-[acyl-carrier-protein]:malonyl-[acyl-carrier-protein] | H+ + Malonyl-acyl-carrierprotein- + Acetyl-ACP -> CO2 + Acetoacetyl-ACP + ACP | cytosol | 2.3.1.41, 2.3.1.85, 2.3.1.86, 2.3.1.179, 2.3.1.180 | - | -
(3R)-3-Hydroxybutanoyl-[acyl-carrier protein]:NADP+ oxidoreductase | NADP + (R)-3-Hydroxybutanoyl-[acyl-carrier protein] <-> NADPH + H+ + Acetoacetyl-ACP | cytosol | 1.1.1.100, 2.3.1.85, 2.3.1.86 | - | -
Decanoyl-[acyl-carrier protein]:malonyl-[acyl-carrier-protein] | H+ + Decanoyl-ACP + Malonyl-acyl-carrierprotein- -> CO2 + 3-oxododecanoyl-acp + ACP | cytosol | 2.3.1.41, 2.3.1.85, 2.3.1.86, 2.3.1.179, 2.3.1.180 | - | -
(3R)-3-Hydroxydodecanoyl-[acyl-carrier-protein]:NADP+ oxidoreductase | NADPH + H+ + 3-oxododecanoyl-acp -> NADP + D-3-Hydroxydodecanoyl-[acp] | cytosol | 1.1.1.100, 2.3.1.85, 2.3.1.86 | - | -
(3R)-3-Hydroxybutanoyl-[acyl-carrier-protein] hydro-lyase | D-3-Hydroxydodecanoyl-[acp] <-> H2O + (2E)-Dodecenoyl-[acp] | cytosol | 2.3.1.85, 2.3.1.86, 4.2.1.58, 4.2.1.60, 4.2.1.61 | - | -
hexanoyl-[acyl-carrier protein]:malonyl-[acyl-carrier-protein] | H+ + Hexanoyl-ACP + Malonyl-acyl-carrierprotein- -> CO2 + 3-oxooctanoyl-acp + ACP | cytosol | 2.3.1.41, 2.3.1.85, 2.3.1.86, 2.3.1.179, 2.3.1.180 | - | -
(3R)-3-Hydroxyoctanoyl-[acyl-carrier-protein]:NADP+ oxidoreductase | NADPH + H+ + 3-oxooctanoyl-acp -> NADP + (R)-3-Hydroxyoctanoyl-[acyl-carrier protein] | cytosol | 1.1.1.100, 2.3.1.85, 2.3.1.86 | - | -
(3R)-3-Hydroxybutanoyl-[acyl-carrier-protein] hydro-lyase | (R)-3-Hydroxyoctanoyl-[acyl-carrier protein] <-> H2O + (2E)-Octenoyl-[acp] | cytosol | 2.3.1.85, 2.3.1.86, 4.2.1.58, 4.2.1.59, 4.2.1.61 | - | -
Palmitate:CoA ligase (AMP-forming) | ATP + CoA + H+ + Palmitate -> PPi + AMP + Palmitoyl-CoA | cytosol | 6.2.1.3 | - | -
(3R)-3-Hydroxybutanoyl-[acyl-carrier-protein] hydro-lyase | (R)-3-Hydroxybutanoyl-[acyl-carrier protein] <-> H2O + But-2-enoyl-[acyl-carrier protein] | cytosol | 4.2.1.58 | - | -
Oleoyl-[acyl-carrier-protein] hydrolase | H2O + Octadecenoyl-ACP -> H+ + Oleate + ACP | cytosol | 3.1.2.14 | - | -
Dodecanoyl-[acyl-carrier-protein] hydrolase | H2O + Dodecanoyl-ACP -> H+ + ddca + ACP | cytosol | 3.1.2.21, 3.1.2.14 | - | -
3oxoacyl-acp reductase (c18:0) | NADPH + H+ + 3-Oxostearoyl-[acp] -> NADP + 3-Hydroxystearoyl-[acp] | cytosol | 1.1.1.100 | - | -
3hydroxyacyl-acp dehydratase (c18:0) | H2O + (2E)-Octadecenoyl-[acp] -> 3-Hydroxystearoyl-[acp] | cytosol | 4.2.1.- | - | -
fatty-acyl-ACP hydrolase | H2O + Decanoyl-ACP -> H+ + Decanoate + ACP | cytosol | 3.1.2.14, 3.1.2.- | - | -
fatty-acyl-ACP hydrolase | H2O + Octanoyl-ACP -> H+ + octanoate + ACP | cytosol | 3.1.2.14, 3.1.2.- | - | -
fatty-acyl-ACP hydrolase | H2O + Octadecanoyl-ACP -> H+ + ocdca + ACP | cytosol | 3.1.2.14 | - | -